A KEGG organism pathway
Organism: Streptomyces viridifaciens (Prokaryotes > Bacteria > Actinomycetota > Streptomyces)
Derived from the reference map by orthology, which does not show that the pathway is active here.

Reaction sequence 1:
1. L-Arginine + D-Glyceraldehyde 3-phosphate => L-N2-(2-Carboxyethyl)arginine. D-Glyceraldehyde 3-phosphate + L-Arginine <=> L-N2-(2-Carboxyethyl)arginine + Orthophosphate (R05465, EC 2.5.1.66). Catalysed by N2-(2-carboxyethyl)arginine synthase: CP971_33685.
2. L-N2-(2-Carboxyethyl)arginine => Deoxyguanidinoproclavaminic acid. L-N2-(2-Carboxyethyl)arginine + ATP <=> Deoxyguanidinoproclavaminic acid + AMP + Diphosphate (R05467, EC 6.3.3.4). Catalysed by (carboxyethyl)arginine beta-lactam-synthase: CP971_33680.
3. Deoxyguanidinoproclavaminic acid => Guanidinoproclavaminic acid. Deoxyguanidinoproclavaminic acid + 2-Oxoglutarate + Oxygen <=> Guanidinoproclavaminic acid + Succinate + CO2 (R05466, EC 1.14.11.21). Catalysed by clavaminate synthase: CP971_33670.
4. Guanidinoproclavaminic acid => Proclavaminic acid. Guanidinoproclavaminic acid + H2O <=> Proclavaminic acid + Urea (R05357, EC 3.5.3.22). Catalysed by proclavaminate amidinohydrolase: speB (CP971_33675).
5. Proclavaminic acid => Dihydroclavaminic acid. Proclavaminic acid + Oxygen + 2-Oxoglutarate <=> Dihydroclavaminic acid + CO2 + Succinate + H2O (R05468, EC 1.14.11.21). Catalysed by clavaminate synthase: CP971_33670.
6. Dihydroclavaminic acid => Clavaminic acid. Dihydroclavaminic acid + Oxygen + 2-Oxoglutarate <=> Clavaminic acid + Succinate + CO2 + H2O (R05469, EC 1.14.11.21). Catalysed by clavaminate synthase: CP971_33670.

Name of this pathway: Clavulanic acid biosynthesis - Streptomyces viridifaciens
KEGG pathway svr00331
Class: Metabolism > Biosynthesis of other secondary metabolites

Modules complete in this genome:
- Clavaminate biosynthesis, arginine + glyceraldehyde-3P => clavaminate (M00674)
